Tricarboxylic acid cycle in Actinomyces gaoshouyii

Class: Carbohydrate metabolism. Proteins placed by automatic annotation (unreviewed entries).

Sub-pathway: (S)-malate from fumarate
Step 1 of 1: fumarate hydratase (EC 4.2.1.2). Genes: fumC (GCM10011612_08680, A0A8H9LEP0)
  (S)-malate = fumarate + H2O [RHEA:12460]

Sub-pathway: isocitrate from oxaloacetate
Step 1 of 2: citrate synthase (unknown stereospecificity) (EC 2.3.3.16); citrate (Si)-synthase (EC 2.3.3.1). Genes: GCM10011612_16970 (A0A8H9LGI8)
  oxaloacetate + acetyl-CoA + H2O = citrate + CoA + H(+) [RHEA:16845]
Step 2 of 2: aconitate hydratase (EC 4.2.1.3); 2-methylisocitrate dehydratase (EC 4.2.1.99). Genes: acnA (GCM10011612_10260, A0A8H9HB25)
  citrate = D-threo-isocitrate [RHEA:10336]
  (2S,3R)-3-hydroxybutane-1,2,3-tricarboxylate = 2-methyl-cis-aconitate + H2O [RHEA:17941]

Sub-pathway: succinyl-CoA from 2-oxoglutarate (dehydrogenase route)
Step 1 of 1: dihydrolipoyllysine-residue succinyltransferase (EC 2.3.1.61); oxoglutarate dehydrogenase (succinyl-transferring) (EC 1.2.4.2). Genes: kgd (GCM10011612_14220, A0A8H9H9A8)
  N(6)-[(R)-dihydrolipoyl]-L-lysyl-[protein] + succinyl-CoA = N(6)-[(R)-S(8)-succinyldihydrolipoyl]-L-lysyl-[protein] + CoA [RHEA:15213]
  N(6)-[(R)-lipoyl]-L-lysyl-[protein] + 2-oxoglutarate + H(+) = N(6)-[(R)-S(8)-succinyldihydrolipoyl]-L-lysyl-[protein] + CO2 [RHEA:12188]

Sub-pathway: succinate from succinyl-CoA (ligase route)
Step 1 of 1: succinate--CoA ligase (ADP-forming) (EC 6.2.1.5); succinate--CoA ligase (GDP-forming) (EC 6.2.1.4). Genes: sucC (GCM10011612_13850, A0A8H9H913), sucD (GCM10011612_13840, A0A8H9HEI8)
  succinate + ATP + CoA = succinyl-CoA + ADP + phosphate [RHEA:17661]
  GTP + succinate + CoA = succinyl-CoA + GDP + phosphate [RHEA:22120]
